# Coagulation factor IX (F9, UniProt F1MFL4)

Organism: Bos taurus
EC: 3.4.21.22

## Function
Factor IX is a vitamin K-dependent plasma protein that participates in the intrinsic pathway of blood coagulation by converting factor X to its active form in the presence of Ca(2+) ions, phospholipids, and factor VIIIa.

## Reactions it takes part in
Coagulation factor IX => Coagulation factor IXa; catalysed by Coagulation factor XIa